NAD Metabolism in Ignatzschineria larvae DSM 13226
Subsystem of EMBL GEMs Ignatzschineria larvae DSM 13226, a genome-scale metabolic model of Ignatzschineria larvae DSM 13226. It holds 3 reactions and 3 genes.
The model file names no subsystems; reactions are grouped by the subsystem or pathway that their identifiers have in BiGG, VMH, KEGG or MetaCyc, so a group may be only a fragment of its pathway.

1. Nicotinate-mononucleotide adenylyltransferase (NADS2), EC 6.3.5.1
   ATP + Deamino-NAD+ + L-Glutamine + H2O -> AMP + L-Glutamate + H+ + NAD+ + Diphosphate  (cytosol)
   Genes: WP_051396166.1

2. Nicotinamide ribonucleotide phosphohydrolase (NMNHYD), EC 3.1.3.5
   H2O + NMN -> Phosphate + N Ribosylnicotinamide C11H15N2O5  (cytosol)
   Genes: WP_084331450.1

3. Purine nucleoside phosphorylase (PNP), EC 2.4.2.1
   Phosphate + N Ribosylnicotinamide C11H15N2O5 <-> H+ + Nicotinamide + Alpha-D-Ribose 1-phosphate  (cytosol)
   Genes: WP_026878716.1

Genes: WP_051396166.1, WP_084331450.1, WP_026878716.1